Organism: Advenella incenata. Proteins placed by automatic annotation (unreviewed entries).

Sub-pathway: phosphatidate from CDP-diacylglycerol
Step 1 of 1: CDP-diacylglycerol diphosphatase (EC 3.6.1.26). Genes: EV681_1878 (A0A4Q7VU46)
  a CDP-1,2-diacyl-sn-glycerol + H2O = a 1,2-diacyl-sn-glycero-3-phosphate + CMP + 2 H(+) [RHEA:15221]

Pathway: CDP-diacylglycerol degradation (phospholipid metabolism) in Advenella incenata.
